Path2Models BMID000000140980: Reactions with no subsystem (part 1 of 6)
Organism: Erwinia carotovora subsp. atroseptica (strain SCRI 1043 / ATCC BAA-672)
859 reactions and 678 genes.

1. R07462, EC 2.7.7.73
   C15814 <=> C15815  (intracellular)
   Genes: ECA0230

2. R07465
   2-iminoacetate + C15815 + L-tyrosine zwitterion <=> 4-methyl-5-(2-phosphonatooxyethyl)thiazole(2-)  (intracellular)
   Genes: ECA0229

3. R07464
   4-methyl-5-(2-phosphonatooxyethyl)thiazole(2-) <=> C15815 + 1-deoxy-D-xylulose 5-phosphate(2-) + L-tyrosine zwitterion  (intracellular)
   Genes: ECA0229 or ECA0228

4. MNXR24802_i, EC 2.8.1.10
   2-iminoacetate + 1-deoxy-D-xylulose 5-phosphate(2-) + a thiocarboxy-adenylated-[ThiS-Protein] <=> a ThiS sulfur-carrier protein + 2 H2O + (R,Z)- 2-(2-carboxy-4-methylthiazol-5(2H)-ylidene)ethyl phosphate  (intracellular)
   Genes: MetaCyc_GJNB_239_MONOMER

5. MNXR24017_i, EC 2.7.7.73
   diphosphate(3-) + a carboxy-adenylated-[ThiS sulfur-carrier protein] <=> a ThiS sulfur-carrier protein + ATP  (intracellular)

6. MNXR62641_i, EC 2.5.1.3
   2 H(+) + 2-Methyl-4-amino-5-hydroxymethylpyrimidine diphosphate + (R,Z)- 2-(2-carboxy-4-methylthiazol-5(2H)-ylidene)ethyl phosphate <=> diphosphate(3-) + CO(2) + thiamine(1+) monophosphate(2-)  (intracellular)
   Genes: MetaCyc_GJNB_242_MONOMER

7. pyruvate:NAD+ 2-oxidoreductase (CoA-acetylating), EC 1.2.1.-, 1.2.1.51, 1.2.4.1, 1.8.1.4, 2.3.1.12
   CoA + pyruvate + NAD(+) <=> NADH(2-) + CO(2) + acetyl-CoA(4-)  (intracellular)
   Genes: ECA2597 or ECA3768 or ECA3787 or ECA3788 or ECA3789 or MetaCyc_GJNB_3863_MONOMER

8. Acetyl-CoA:carbon-dioxide ligase (ADP-forming), EC 6.4.1.2
   acetyl-CoA(4-) + Carboxybiotin-carboxyl-carrier protein <=> malonyl-CoA(5-) + Holo-[carboxylase]  (intracellular)
   Genes: ECA0260 or ECA0261 or ECA1047 or ECA3056

9. biotin-carboxyl-carrier-protein:carbon-dioxide ligase (ADP-forming), EC 6.3.4.14
   ATP + bicarbonate + Holo-[carboxylase] <=> Carboxybiotin-carboxyl-carrier protein + ADP + phosphate  (intracellular)
   Genes: ECA0260 or ECA0261 or ECA1047 or ECA3056

10. MNXR19372_i, EC 2.3.1.128
   CoA + a ribosomal protein-N-acetyl-L-alanine <=> acetyl-CoA(4-) + a ribosomal protein-L-alanine  (intracellular)
   Genes: MetaCyc_GJNB_754_MONOMER or MetaCyc_GJNB_2566_MONOMER

11. TDPFUCACTRANS-RXN.c, EC 2.3.1.-, 2.3.1.210
   H(+) + CoA + dTDP-4-acetamido-4,6-dideoxy-D-galactose <=> dTDP-4-amino-4,6-dideoxy-D-galactose + acetyl-CoA(4-)  (intracellular)
   Genes: MetaCyc_GJNB_4294_MONOMER

12. dTDP-4-amino-4,6-dideoxy-D-galactose:2-oxoglutarate aminotransferase, EC 2.6.1.-, 2.6.1.59
   dTDP-4-amino-4,6-dideoxy-D-galactose + 2-oxoglutarate <=> dTDP-4-dehydro-6-deoxy-alpha-D-glucose + L-glutamate  (intracellular)
   Genes: MetaCyc_GJNB_4293_MONOMER

13. MNXR63159_i, EC 3.4.19.9
   H2O + 4-hydroxy-2-nonenal-glutathione conjugate <=> L-glutamate + 4-hydroxy-2-nonenal-[Cys-Gly] conjugate  (intracellular)

14. MNXR63160_i, EC 3.4.11.2
   H2O + 4-hydroxy-2-nonenal-[Cys-Gly] conjugate <=> glycine + 4-hydroxy-2-nonenal-[L-Cys] conjugate  (intracellular)

15. MNXR36124_i, EC 3.4.11.2
   S-alkyl-L-cysteine + glycine <=> a [Cys-Gly]-S-conjugate + H2O  (intracellular)
   Genes: MetaCyc_GJNB_2582_MONOMER

16. MNXR35949_i, EC 3.4.19.9
   H2O + a glutathione-toxin conjugate <=> a [Cys-Gly]-S-conjugate + L-glutamate  (intracellular)
   Genes: MetaCyc_GJNB_3565_MONOMER

17. MNXR63924_i, EC 2.4.1.-
   2 H(+) + diphosphate(3-) + AMP + glutamyl-queuosine at position 34 of a tRNAAsp <=> ATP + L-glutamate + queuosine at position 34 of a tRNAAsp  (intracellular)
   Genes: MetaCyc_GJNB_3374_MONOMER

18. L-Lysine:2-oxoglutarate 6-aminotransferase, EC 2.6.1.36
   2-oxoglutarate + L-lysinium(1+) <=> allysine zwitterion + L-glutamate  (intracellular)

19. MNXR38010_i, EC 6.3.2.-
   ATP + alpha-N-peptidyl-L-glutamate + L-glutamate <=> a [protein] α-L-glu-α-L-glu + ADP + phosphate  (intracellular)
   Genes: MetaCyc_GJNB_2722_MONOMER

20. MNXR62712_i, EC 2.6.1.-
   H(+) + 2-oxoglutarate + an aminated amine donor <=> L-glutamate + a deaminated amine donor  (intracellular)

21. MNXR61606_i, EC 2.6.1.57
   2-oxoglutarate + aromatic amino acid <=> L-glutamate + an aromatic oxo-acid  (intracellular)
   Genes: MetaCyc_GJNB_2586_MONOMER or MetaCyc_GJNB_3745_MONOMER

22. MNXR22261_i, EC 1.4.3.19
   H(+) + 2-iminoacetate + hydrogen peroxide <=> glycine + dioxygen  (intracellular)

23. MNXR61836_i, EC 2.3.1.37
   H(+) + glycine + succinyl-CoA <=> CoA + CO(2) + 5-aminolevulinate  (intracellular)
   Genes: MetaCyc_GJNB_168_MONOMER

24. 2-Oxoglutarate dehydrogenase complex, EC 1.2.1.52, 1.2.4.2, 1.8.1.4, 2.3.1.61
   CoA + 2-oxoglutarate + NAD(+) <=> NADH(2-) + CO(2) + succinyl-CoA(5-)  (intracellular)
   Genes: ECA1361 or ECA1362 or ECA3787

25. 2-oxoglutarate:[dihydrolipoyllysine-residue succinyltransferase]-lipoyllysine 2-oxidoreductase (decarboxylating, acceptor-succinylating), EC 1.2.4.2
   2 H(+) + 2-oxoglutarate + Enzyme N6-(lipoyl)lysine <=> CO(2) + [Dihydrolipoyllysine-residue succinyltransferase] S-succinyldihydrolipoyllysine  (intracellular)
   Genes: ECA1361 or ECA1362 or ECA3787

26. R09094
   H(+) + formate <=> CO(2) + H2  (intracellular)
   Genes: ECA1250 or ECA1406 or ECA1407 or ECA1408 or ECA1507 or MetaCyc_GJNB_1545_MONOMER

27. RXN-13158.c, EC 1.1.1.85
   NAD(+) + (2R,3S)-3-isopropylmalate(2-) <=> NADH(2-) + CO(2) + 4-methyl-2-oxopentanoate  (intracellular)
   Genes: ECA3832 or MetaCyc_GJNB_3907_MONOMER

28. MNXR24376_i, EC 1.14.11.33
   H(+) + CO(2) + succinate(2-) + formaldehyde + cytosine <=> N3-methylcytosine + 2-oxoglutarate + dioxygen  (intracellular)
   Genes: MetaCyc_GJNB_934_MONOMER

29. MNXR22082_i, EC 1.14.11.33
   H(+) + CO(2) + a nucleobase within DNA + succinate(2-) + formaldehyde <=> a methylated nucleobase within DNA + 2-oxoglutarate + dioxygen  (intracellular)
   Genes: MetaCyc_GJNB_934_MONOMER

30. MNXR24377_i, EC 1.14.11.33
   CO(2) + adenine + succinate(2-) + acetaldehyde <=> 1-ethyladenine + 2-oxoglutarate + dioxygen  (intracellular)
   Genes: MetaCyc_GJNB_934_MONOMER

31. MNXR24375_i, EC 1.14.11.33
   H(+) + CO(2) + adenine + succinate(2-) + formaldehyde <=> N1-methyladenine + 2-oxoglutarate + dioxygen  (intracellular)
   Genes: MetaCyc_GJNB_934_MONOMER

32. MNXR3068_i, EC 1.1.1.286, 1.1.1.41
   D-threo-isocitrate(3-) + NAD(+) <=> NADH(2-) + CO(2) + 2-oxoglutarate  (intracellular)
   Genes: MetaCyc_GJNB_2482_MONOMER

33. MNXR61480_i, EC 1.2.7.3
   CO(2) + 2 reduced ferredoxin + succinyl-CoA <=> CoA + 2 oxidized ferredoxin + 2-oxoglutarate  (intracellular)

34. MNXR3069_i, EC 1.1.1.42
   D-threo-isocitrate(3-) + NADP(+) <=> CO(2) + 2-oxoglutarate + NADPH  (intracellular)
   Genes: MetaCyc_GJNB_2482_MONOMER

35. MNXR19607_i, EC 1.2.4.2
   2 H(+) + a [2-oxoglutarate dehydrogenase E2 protein] N6-lipoyl-L-lysine + 2-oxoglutarate <=> a [2-oxoglutarate dehydrogenase E2 protein] N6-S-succinyldihydrolipoyl-L-lysine + CO(2)  (intracellular)
   Genes: MetaCyc_GJNB_1398_MONOMER

36. MNXR63852_i, EC 2.3.1.61
   H(+) + a [2-oxoglutarate dehydrogenase E2 protein] N6-dihydrolipoyl-L-lysine + succinyl-CoA <=> CoA + a [2-oxoglutarate dehydrogenase E2 protein] N6-S-succinyldihydrolipoyl-L-lysine  (intracellular)
   Genes: MetaCyc_GJNB_1399_MONOMER

37. MNXR55115_i, EC 3.5.1.6
   H(+) + H(+) + 3-ureido-isobutyrate + H2O <=> CO(2) + NH4(+) + (R)-3-aminoisobutyric acid zwitterion  (intracellular)
   Genes: MetaCyc_GJNB_4369_MONOMER

38. MNXR55224_i, EC 2.5.1.74
   H(+) + 1,4-dihydroxy-2-naphthoate + all-trans-Octaprenyl diphosphate <=> diphosphate(3-) + CO(2) + 2-demethylmenaquinol-8  (intracellular)
   Genes: MetaCyc_GJNB_4358_MONOMER

39. MNXR710_i, EC 2.1.1.163
   H(+) + S-adenosyl-L-homocysteine + menaquinol-8 <=> S-adenosyl-L-methionine + 2-demethylmenaquinol-8  (intracellular)
   Genes: MetaCyc_GJNB_197_MONOMER

40. S-adenosyl-L-methionine:tRNA 5-methylaminomethyl-2-thiouridine methyltransferase, EC 2.1.1.61
   H(+) + S-adenosyl-L-homocysteine + tRNA containing 5-methylaminomethyl-2-thiouridylate <=> S-adenosyl-L-methionine + a tRNA containing 5-aminomethyl-2-thiouridine  (intracellular)
   Genes: MetaCyc_GJNB_3112_MONOMER or MetaCyc_GJNB_2485_MONOMER

41. MNXR56999_i, EC 2.1.1.34
   H(+) + a 2'-O-methylguanosine18 in tRNA + S-adenosyl-L-homocysteine <=> S-adenosyl-L-methionine + a guanosine18 in tRNA  (intracellular)
   Genes: MetaCyc_GJNB_40_MONOMER

42. MNXR57386_i, EC 2.1.1.171
   H(+) + N2-methylguanine966 in 16S rRNA + S-adenosyl-L-homocysteine <=> guanine966 in 16S rRNA + S-adenosyl-L-methionine  (intracellular)
   Genes: MetaCyc_GJNB_4442_MONOMER

43. MNXR49698_i, EC 2.1.1.-
   S-adenosyl-L-homocysteine + a methylated methyl acceptor <=> S-adenosyl-L-methionine + a demethylated methyl acceptor  (intracellular)

44. MNXR64212_i, EC 2.1.1.35
   H(+) + S-adenosyl-L-homocysteine + a tRNA containing 5-methyluridine54 <=> S-adenosyl-L-methionine + a tRNA uridine54  (intracellular)
   Genes: MetaCyc_GJNB_4334_MONOMER

45. MNXR6043_i, EC 2.1.1.107
   S-adenosyl-L-homocysteine + precorrin-2(7-) <=> S-adenosyl-L-methionine + precorrin-1(8-)  (intracellular)
   Genes: MetaCyc_GJNB_3038_MONOMER or MetaCyc_GJNB_4275_MONOMER

46. S-adenosyl-L-methionine:uroporphyrinogen-III C-methyltransferase, EC 2.1.1.107
   H(+) + S-adenosyl-L-homocysteine + precorrin-1(8-) <=> S-adenosyl-L-methionine + uroporphyrinogen III(8-)  (intracellular)
   Genes: MetaCyc_GJNB_3038_MONOMER or MetaCyc_GJNB_4275_MONOMER

47. MNXR5286_i, EC 2.1.1.107
   H(+) + 2 S-adenosyl-L-homocysteine + precorrin-2(7-) <=> 2 S-adenosyl-L-methionine + uroporphyrinogen III(8-)  (intracellular)
   Genes: MetaCyc_GJNB_3038_MONOMER or MetaCyc_GJNB_4275_MONOMER

48. MNXR62408_i, EC 2.1.1.185
   H(+) + 2-O-methylguanosine2251 in 23S rRNA + S-adenosyl-L-homocysteine <=> guanosine2251 in 23S rRNA + S-adenosyl-L-methionine  (intracellular)
   Genes: MetaCyc_GJNB_3695_MONOMER

49. MNXR57399_i, EC 2.1.1.189
   H(+) + 5-methyluracil747 in 23S rRNA + S-adenosyl-L-homocysteine <=> uracil747 in 23S rRNA + S-adenosyl-L-methionine  (intracellular)
   Genes: MetaCyc_GJNB_3644_MONOMER

50. S-Adenosyl-L-methionine:unsaturated-phospholipid methyltransferase (cyclizing), EC 2.1.1.79
   H(+) + S-adenosyl-L-homocysteine + a phospholipid cyclopropane fatty acid <=> a phospholipid olefinic fatty acid + S-adenosyl-L-methionine  (intracellular)
   Genes: MetaCyc_GJNB_2253_MONOMER or MetaCyc_GJNB_1965_MONOMER

51. MNXR57541_i, EC 2.1.1.221
   H(+) + S-adenosyl-L-homocysteine + N1-methylguanine9 in tRNA <=> guanine9 in tRNA + S-adenosyl-L-methionine  (intracellular)
   Genes: MetaCyc_GJNB_3419_MONOMER

52. MNXR57540_i, EC 2.1.1.228
   H(+) + S-adenosyl-L-homocysteine + N1-methylguanine37 in tRNA <=> guanine37 in tRNA + S-adenosyl-L-methionine  (intracellular)
   Genes: MetaCyc_GJNB_3419_MONOMER

53. MNXR62130_i, EC 2.3.1.184
   H(+) + 5'-S-methyl-5'-thioadenosine + VAI-2 + holo-[acyl-carrier protein] <=> S-adenosyl-L-methionine + an octanoyl-[acp]  (intracellular)
   Genes: MetaCyc_GJNB_107_MONOMER

54. MNXR23869_i, EC 1.3.1.39
   H(+) + NADPH + a trans oct-2-enoyl-[acp] <=> NADP(+) + an octanoyl-[acp]  (intracellular)

55. MNXR23950_i, EC 1.3.1.9
   H(+) + NADH(2-) + a trans oct-2-enoyl-[acp] <=> an octanoyl-[acp] + NAD(+)  (intracellular)

56. MNXR37668_i, EC 6.2.1.20
   ATP + octanoate + holo-[acyl-carrier protein] <=> diphosphate(3-) + AMP + an octanoyl-[acp]  (intracellular)
   Genes: MetaCyc_GJNB_3715_MONOMER

57. MNXR63989_i, EC 2.3.1.181
   an octanoyl-[acp] + lipoylprotein <=> a [lipoyl-carrier protein] N6-octanoyl-L-lysine + holo-[acyl-carrier protein]  (intracellular)
   Genes: MetaCyc_GJNB_1329_MONOMER

58. MNXR63877_i
   ATP + octanoate + lipoylprotein <=> diphosphate(3-) + AMP + a [lipoyl-carrier protein] N6-octanoyl-L-lysine  (intracellular)

59. MNXR63990_i, EC 2.8.1.8
   2 5'-deoxyadenosine + 2 L-methionine zwitterion + a [lipoyl-carrier protein] N6-lipoyl-L-lysine <=> 2 S-adenosyl-L-methionine + a [lipoyl-carrier protein] N6-octanoyl-L-lysine + 2 hydrogen sulfide  (intracellular)
   Genes: MetaCyc_GJNB_1328_MONOMER

60. MNXR62127_i, EC 2.3.1.184
   H(+) + 5'-S-methyl-5'-thioadenosine + N-(3-oxohexanoyl)homoserine lactone + holo-[acyl-carrier protein] <=> S-adenosyl-L-methionine + a 3-oxo-hexanoyl-[acp]  (intracellular)
   Genes: MetaCyc_GJNB_107_MONOMER

61. MNXR63792_i, EC 2.3.1.41
   H(+) + a butyryl-[acp] + malonyl-CoA <=> CoA + CO(2) + a 3-oxo-hexanoyl-[acp]  (intracellular)
   Genes: MetaCyc_GJNB_1835_MONOMER or MetaCyc_GJNB_1839_MONOMER or MetaCyc_GJNB_2977_MONOMER or MetaCyc_GJNB_3111_MONOMER or MetaCyc_GJNB_4584_MONOMER or MetaCyc_GJNB_4587_MONOMER

62. MNXR37880_i, EC 2.3.1.41
   CO(2) + a 3-oxo-hexanoyl-[acp] + holo-[acyl-carrier protein] <=> a butyryl-[acp] + a malonyl-[acp]  (intracellular)
   Genes: MetaCyc_GJNB_1835_MONOMER or MetaCyc_GJNB_1839_MONOMER or MetaCyc_GJNB_2977_MONOMER or MetaCyc_GJNB_3111_MONOMER or MetaCyc_GJNB_4584_MONOMER or MetaCyc_GJNB_4587_MONOMER

63. MNXR23862_i, EC 1.3.1.39
   H(+) + NADPH + a crotonyl-[acp] <=> NADP(+) + a butyryl-[acp]  (intracellular)

64. MNXR23948_i, EC 1.3.1.9
   H(+) + NADH(2-) + a crotonyl-[acp] <=> a butyryl-[acp] + NAD(+)  (intracellular)

65. MNXR62129_i, EC 2.3.1.184
   H(+) + 5'-S-methyl-5'-thioadenosine + N-butyryl-L-homoserine lactone + holo-[acyl-carrier protein] <=> S-adenosyl-L-methionine + a butyryl-[acp]  (intracellular)

66. MNXR62131_i, EC 2.3.1.184
   H(+) + 5'-S-methyl-5'-thioadenosine + HAI-1 + holo-[acyl-carrier protein] <=> S-adenosyl-L-methionine + a (R)-3-hydroxybutanoyl-[acp]  (intracellular)
   Genes: MetaCyc_GJNB_107_MONOMER

67. MNXR20006_i, EC 4.2.1.59
   H2O + a crotonyl-[acp] <=> a (R)-3-hydroxybutanoyl-[acp]  (intracellular)

68. MNXR23861_i, EC 1.1.1.100
   H(+) + NADPH + an acetoacetyl-[acp] <=> NADP(+) + a (R)-3-hydroxybutanoyl-[acp]  (intracellular)
   Genes: MetaCyc_GJNB_1837_MONOMER or MetaCyc_GJNB_4585_MONOMER

69. MNXR23883_i, EC 1.3.1.39
   H(+) + NADPH + a trans hexadecenoyl-[acp] <=> a palmitoyl-[acp] + NADP(+)  (intracellular)

70. MNXR37887_i, EC 3.1.2.14
   H2O + a palmitoyl-[acp] <=> H(+) + palmitate + holo-[acyl-carrier protein]  (intracellular)

71. MNXR37224_i, EC 2.3.1.-
   (KDO)2-(palmitoleoyl)-lipid IVA + holo-[acyl-carrier protein] <=> a palmitoleoyl-[acp] + (KDO)2-lipid IVA  (intracellular)

72. MNXR37888_i, EC 3.1.2.14
   H2O + a palmitoleoyl-[acp] <=> H(+) + holo-[acyl-carrier protein] + palmitoleate  (intracellular)

73. MNXR62451_i, EC 1.2.1.80
   H(+) + NADPH + a stearoyl-[acp] <=> octadecanal + NADP(+) + holo-[acyl-carrier protein]  (intracellular)

74. MNXR62898_i, EC 4.1.99.-
   H2O + octadecanal <=> H(+) + heptadecane + formate  (intracellular)

75. Octadecanal alkane-lyase, EC 4.1.99.5
   H2O + heptadecane + formate + 2 NADP(+) <=> H(+) + octadecanal + dioxygen + 2 NADPH  (intracellular)

76. superoxide:superoxide oxidoreductase, EC 1.15.1.1
   2 H(+) + 2 superoxide <=> hydrogen peroxide + dioxygen  (intracellular)
   Genes: MetaCyc_GJNB_2252_MONOMER or MetaCyc_GJNB_94_MONOMER

77. MNXR55404_i, EC 1.14.14.5
   H(+) + H2O + glycolaldehyde + flavin mononucleotide + HSO(3)(-) <=> 2-hydroxyethane-1-sulfonate + FMNH2 + dioxygen  (intracellular)
   Genes: MetaCyc_GJNB_4505_MONOMER

78. MNXR55407_i, EC 1.14.14.5
   H(+) + butanal + H2O + flavin mononucleotide + HSO(3)(-) <=> FMNH2 + dioxygen + butane-1-sulfonate  (intracellular)

79. MNXR26753_i, EC 1.10.3.9
   2 plastoquinol-9 + dioxygen <=> 2 plastoquinone-9 + 2 H2O + 4 hnu  (intracellular)

80. Plastoquinol:oxidized-plastocyanin oxidoreductase, EC 1.10.9.1, 1.10.99.1
   2 H(+) + plastoquinol-9 + 2 an oxidized plastocyanin <=> 4 H(+) + plastoquinone-9 + 2 a reduced plastocyanin  (intracellular)

81. plastocyanin:ferredoxin oxidoreductase (light-dependent), EC 1.97.1.12
   reduced ferredoxin + an oxidized plastocyanin <=> oxidized ferredoxin + hnu + a reduced plastocyanin  (intracellular)

82. Ferredoxin:NADP+ oxidoreductase, EC 1.18.1.2
   H(+) + 2 reduced ferredoxin + NADP(+) <=> 2 oxidized ferredoxin + NADPH  (intracellular)
   Genes: MetaCyc_GJNB_4364_MONOMER

83. hydrogen:NAD+, ferredoxin oxidoreductase, EC 1.12.1.4
   5 H(+) + NADH(2-) + 2 reduced ferredoxin <=> 2 oxidized ferredoxin + NAD(+) + 2 H2  (intracellular)
   Genes: MetaCyc_GJNB_1257_MONOMER or MetaCyc_GJNB_1258_MONOMER or MetaCyc_GJNB_1274_MONOMER

84. hydrogen:ferredoxin oxidoreductase, EC 1.12.7.2, 1.12.99.-
   2 H(+) + reduced ferredoxin <=> oxidized ferredoxin + H2  (intracellular)
   Genes: MetaCyc_GJNB_1257_MONOMER or MetaCyc_GJNB_1258_MONOMER or MetaCyc_GJNB_1274_MONOMER

85. hydrogen:(acceptor) oxidoreductase, EC 1.12.1.2, 1.12.2.1, 1.12.99.6
   AH2 <=> an oxidized electron acceptor + H2  (intracellular)
   Genes: MetaCyc_GJNB_1257_MONOMER or MetaCyc_GJNB_1258_MONOMER or MetaCyc_GJNB_1274_MONOMER or MetaCyc_GJNB_1256_MONOMER or MetaCyc_GJNB_1259_MONOMER

86. succinate:acceptor oxidoreductase, EC 1.3.99.1
   AH2 + fumarate(2-) <=> succinate(2-) + an oxidized electron acceptor  (intracellular)
   Genes: ECA0910 or ECA1357 or ECA1358 or ECA1359 or ECA1360 or ECA1969 or ECA3969 or ECA3970 or ECA3971 or ECA3972 or MetaCyc_GJNB_4049_MONOMER or MetaCyc_GJNB_4050_MONOMER or MetaCyc_GJNB_1396_MONOMER or MetaCyc_GJNB_1397_MONOMER or MetaCyc_GJNB_4047_MONOMER or MetaCyc_GJNB_4048_MONOMER

87. D-amino-acid:(acceptor) oxidoreductase (deaminating), EC 1.4.99.1
   H2O + a D-amino acid + an oxidized electron acceptor <=> H(+) + NH4(+) + AH2 + a 2-oxocarboxylate  (intracellular)
   Genes: MetaCyc_GJNB_2395_MONOMER

88. (R)-2-hydroxy-acid:acceptor 2-oxidoreductase, EC 1.1.99.6
   pyruvate + AH2 <=> (R)-lactate + an oxidized electron acceptor  (intracellular)
   Genes: MetaCyc_GJNB_4023_MONOMER

89. MNXR58323_i, EC 1.14.19.-, 1.14.19.6
   2 H2O + linoleate + an oxidized electron acceptor <=> AH2 + oleate + dioxygen  (intracellular)
   Genes: MetaCyc_GJNB_117_MONOMER or MetaCyc_GJNB_118_MONOMER

90. MNXR62000_i
   pyruvate + AH2 <=> (S)-lactate + an oxidized electron acceptor  (intracellular)
   Genes: MetaCyc_GJNB_121_MONOMER

91. NADH:acceptor oxidoreductase, EC 1.6.99.3, 1.6.99.5
   H(+) + NADH(2-) + an oxidized electron acceptor <=> AH2 + NAD(+)  (intracellular)
   Genes: MetaCyc_GJNB_1854_MONOMER or MetaCyc_GJNB_3066_MONOMER or MetaCyc_GJNB_3072_MONOMER or MetaCyc_GJNB_3074_MONOMER

92. MNXR62680_i, EC 1.3.99.-
   AH2 + (2E)-3-[(3aS,4S,5R,7aS)-5-hydroxy-7a-methyl-1-oxo-octahydro-1H-inden-4-yl]prop-2-enoyl-CoA <=> 5-hydroxy-3-[(3aS,4S,5R,7aS)-7a-methyl-1,5-dioxo-octahydro-1H-inden-4-yl]propanoyl-CoA + an oxidized electron acceptor  (intracellular)

93. MNXR22342_i, EC 1.1.1.145
   H(+) + NADPH + 3-[(3aS,4S,7aS)-7a-methyl-1,5-dioxo-octahydro-1H-inden-4-yl]propanoyl-CoA <=> 5-hydroxy-3-[(3aS,4S,5R,7aS)-7a-methyl-1,5-dioxo-octahydro-1H-inden-4-yl]propanoyl-CoA + NADP(+)  (intracellular)

94. MNXR23880_i, EC 1.3.1.39
   H(+) + NADPH + a trans tetradec-2-enoyl-[acp] <=> NADP(+) + a myristoyl-[acp]  (intracellular)

95. MNXR23953_i, EC 1.3.1.9
   H(+) + NADH(2-) + a trans tetradec-2-enoyl-[acp] <=> a myristoyl-[acp] + NAD(+)  (intracellular)

96. MNXR62884_i, EC 6.2.1.20
   ATP + myristate + holo-[acyl-carrier protein] <=> diphosphate(3-) + AMP + a myristoyl-[acp]  (intracellular)
   Genes: MetaCyc_GJNB_3715_MONOMER

97. MNXR37201_i, EC 2.3.1.-
   holo-[acyl-carrier protein] + Kdo2-lipid A(6-) <=> (KDO)2-(lauroyl)-lipid IVA + a myristoyl-[acp]  (intracellular)
   Genes: MetaCyc_GJNB_2525_MONOMER

98. MNXR37202_i, EC 2.3.1.-
   (KDO)2-(palmitoleoyl-myristoyl)-lipid A + holo-[acyl-carrier protein] <=> a myristoyl-[acp] + (KDO)2-(palmitoleoyl)-lipid IVA  (intracellular)
   Genes: MetaCyc_GJNB_2525_MONOMER

99. MNXR63797_i, EC 2.3.1.41
   H(+) + a myristoyl-[acp] + malonyl-CoA <=> CoA + CO(2) + a 3-oxo-palmitoyl-[acp]  (intracellular)
   Genes: MetaCyc_GJNB_1835_MONOMER or MetaCyc_GJNB_1839_MONOMER or MetaCyc_GJNB_2977_MONOMER or MetaCyc_GJNB_3111_MONOMER or MetaCyc_GJNB_4584_MONOMER or MetaCyc_GJNB_4587_MONOMER

100. MNXR37885_i, EC 2.3.1.41
   CO(2) + a 3-oxo-palmitoyl-[acp] + holo-[acyl-carrier protein] <=> a myristoyl-[acp] + a malonyl-[acp]  (intracellular)

101. MNXR37931_i
   a cis-Δ3-decenoyl-[acp] + a malonyl-[acp] <=> a 3-oxo-cis-Δ5-dodecenoyl-[acp] + CO(2) + holo-[acyl-carrier protein]  (intracellular)

102. MNXR24130_i, EC 1.1.1.100
   H(+) + a 3-oxo-cis-Δ5-dodecenoyl-[acp] + NADPH <=> a 3R-hydroxy cis Δ5-dodecenoyl-[acp] + NADP(+)  (intracellular)
   Genes: MetaCyc_GJNB_1837_MONOMER or MetaCyc_GJNB_4585_MONOMER

103. MNXR24131_i, EC 4.2.1.59
   a trans-Δ3-cis-Δ5-dodecenoyl-[acp] + H2O <=> a 3R-hydroxy cis Δ5-dodecenoyl-[acp]  (intracellular)

104. MNXR23876_i, EC 1.3.1.39
   H(+) + NADPH + a trans dodec-2-enoyl-[acp] <=> NADP(+) + a dodecanoyl-[acp]  (intracellular)

105. MNXR23952_i, EC 1.3.1.9
   H(+) + NADH(2-) + a trans dodec-2-enoyl-[acp] <=> a dodecanoyl-[acp] + NAD(+)  (intracellular)

106. MNXR54932_i, EC 6.2.1.20
   ATP + laurate + holo-[acyl-carrier protein] <=> diphosphate(3-) + AMP + a dodecanoyl-[acp]  (intracellular)
   Genes: MetaCyc_GJNB_3715_MONOMER

107. MNXR37884_i, EC 2.3.1.41
   CO(2) + a 3-oxo-myristoyl-[acp] + holo-[acyl-carrier protein] <=> a dodecanoyl-[acp] + a malonyl-[acp]  (intracellular)
   Genes: MetaCyc_GJNB_1835_MONOMER or MetaCyc_GJNB_1839_MONOMER or MetaCyc_GJNB_2977_MONOMER or MetaCyc_GJNB_3111_MONOMER or MetaCyc_GJNB_4584_MONOMER or MetaCyc_GJNB_4587_MONOMER

108. MNXR37790_i
   a 3-oxo-petroslinoyl-[acp] + CO(2) + holo-[acyl-carrier protein] <=> a Δ4-hexadecenoyl-[acp] + a malonyl-[acp]  (intracellular)

109. MNXR36778_i, EC 2.3.1.179
   a 3-oxo-cis-vaccenoyl-[acp] + CO(2) + holo-[acyl-carrier protein] <=> a palmitoleoyl-[acp] + a malonyl-[acp]  (intracellular)

110. MNXR20971_i, EC 1.3.1.10
   H(+) + a trans-Δ3-cis-Δ9-hexadecenoyl-[acp] + NADPH <=> NADP(+) + a palmitoleoyl-[acp]  (intracellular)
   Genes: MetaCyc_GJNB_2012_MONOMER

111. MNXR23872_i, EC 1.3.1.39
   H(+) + NADPH + a trans-Δ2-decenoyl-[acp] <=> NADP(+) + a decanoyl-[acp]  (intracellular)

112. MNXR23951_i, EC 1.3.1.9
   H(+) + NADH(2-) + a trans-Δ2-decenoyl-[acp] <=> a decanoyl-[acp] + NAD(+)  (intracellular)

113. MNXR37883_i, EC 2.3.1.41
   CO(2) + a 3-oxo-dodecanoyl-[acp] + holo-[acyl-carrier protein] <=> a decanoyl-[acp] + a malonyl-[acp]  (intracellular)
   Genes: MetaCyc_GJNB_1835_MONOMER or MetaCyc_GJNB_1839_MONOMER or MetaCyc_GJNB_2977_MONOMER or MetaCyc_GJNB_3111_MONOMER or MetaCyc_GJNB_4584_MONOMER or MetaCyc_GJNB_4587_MONOMER

114. MNXR63795_i, EC 2.3.1.41
   H(+) + a decanoyl-[acp] + malonyl-CoA <=> CoA + CO(2) + a 3-oxo-dodecanoyl-[acp]  (intracellular)
   Genes: MetaCyc_GJNB_1835_MONOMER or MetaCyc_GJNB_1839_MONOMER or MetaCyc_GJNB_2977_MONOMER or MetaCyc_GJNB_3111_MONOMER or MetaCyc_GJNB_4584_MONOMER or MetaCyc_GJNB_4587_MONOMER

115. MNXR62128_i, EC 2.3.1.184
   H(+) + 5'-S-methyl-5'-thioadenosine + N-(3-oxododecanoyl)homoserine lactone + holo-[acyl-carrier protein] <=> S-adenosyl-L-methionine + a 3-oxo-dodecanoyl-[acp]  (intracellular)
   Genes: MetaCyc_GJNB_107_MONOMER

116. MNXR23874_i, EC 1.1.1.100
   H(+) + NADPH + a 3-oxo-dodecanoyl-[acp] <=> a (R)-3-hydroxydodecanoyl-[acp] + NADP(+)  (intracellular)

117. MNXR23875_i, EC 4.2.1.59
   H2O + a trans dodec-2-enoyl-[acp] <=> a (R)-3-hydroxydodecanoyl-[acp]  (intracellular)

118. MNXR23866_i, EC 1.3.1.39
   H(+) + NADPH + a trans hex-2-enoyl-[acp] <=> NADP(+) + a hexanoyl-[acp]  (intracellular)

119. MNXR23949_i, EC 1.3.1.9
   H(+) + NADH(2-) + a trans hex-2-enoyl-[acp] <=> a hexanoyl-[acp] + NAD(+)  (intracellular)

120. MNXR37881_i, EC 2.3.1.41
   CO(2) + a 3-oxo-octanoyl-[acp] + holo-[acyl-carrier protein] <=> a malonyl-[acp] + a hexanoyl-[acp]  (intracellular)
   Genes: MetaCyc_GJNB_1835_MONOMER or MetaCyc_GJNB_1839_MONOMER or MetaCyc_GJNB_2977_MONOMER or MetaCyc_GJNB_3111_MONOMER or MetaCyc_GJNB_4584_MONOMER or MetaCyc_GJNB_4587_MONOMER

121. MNXR62017_i, EC 2.3.1.39
   H(+) + holo-[acyl-carrier protein] + malonyl-CoA <=> CoA + a malonyl-[acp]  (intracellular)
   Genes: MetaCyc_GJNB_2738_MONOMER or MetaCyc_GJNB_1836_MONOMER

122. MNXR62388_i, EC 2.3.1.180
   a 3-oxo-glutaryl-[acp] methyl ester + CoA + CO(2) <=> a malonyl-[acp] + malonyl-CoA methyl ester  (intracellular)

123. MNXR24531_i, EC 2.3.1.41
   CoA + CO(2) + a 3-oxo-behenoyl-[acp] <=> icosanoyl-CoA(4-) + a malonyl-[acp]  (intracellular)
   Genes: MetaCyc_GJNB_1835_MONOMER or MetaCyc_GJNB_1839_MONOMER or MetaCyc_GJNB_2977_MONOMER or MetaCyc_GJNB_3111_MONOMER or MetaCyc_GJNB_4584_MONOMER or MetaCyc_GJNB_4587_MONOMER

124. MNXR37882_i, EC 2.3.1.41
   CO(2) + a 3-oxo-decanoyl-[acp] + holo-[acyl-carrier protein] <=> an octanoyl-[acp] + a malonyl-[acp]  (intracellular)
   Genes: MetaCyc_GJNB_1835_MONOMER or MetaCyc_GJNB_1839_MONOMER or MetaCyc_GJNB_2977_MONOMER or MetaCyc_GJNB_3111_MONOMER or MetaCyc_GJNB_4584_MONOMER or MetaCyc_GJNB_4587_MONOMER

125. MNXR63794_i, EC 2.3.1.41
   H(+) + an octanoyl-[acp] + malonyl-CoA <=> CoA + CO(2) + a 3-oxo-decanoyl-[acp]  (intracellular)
   Genes: MetaCyc_GJNB_1835_MONOMER or MetaCyc_GJNB_1839_MONOMER or MetaCyc_GJNB_2977_MONOMER or MetaCyc_GJNB_3111_MONOMER or MetaCyc_GJNB_4584_MONOMER or MetaCyc_GJNB_4587_MONOMER

126. MNXR23871_i, EC 1.1.1.100
   H(+) + NADPH + a 3-oxo-decanoyl-[acp] <=> NADP(+) + an (R)-3-hydroxydecanoyl-[acp]  (intracellular)

127. MNXR20342_i, EC 4.2.1.59
   H2O + a trans-Δ2-decenoyl-[acp] <=> an (R)-3-hydroxydecanoyl-[acp]  (intracellular)

128. RXN-13774
   5-dehydro-L-gluconate: C6H9O7 + NADPH + H(+) <=> D-idonate: C6H11O7 + NADP(+)  (intracellular)

129. MNXR20356_i, EC 1.18.1.2
   H(+) + an oxidized flavodoxin + NADPH <=> a reduced flavodoxin + NADP(+)  (intracellular)
   Genes: MetaCyc_GJNB_4364_MONOMER

130. MNXR24366_i
   H2O + dGTP(3-) + an oxidized flavodoxin <=> a reduced flavodoxin + GTP  (intracellular)

131. MNXR24363_i
   H2O + dCTP(3-) + an oxidized flavodoxin <=> a reduced flavodoxin + CTP(3-)  (intracellular)

132. MNXR24364_i
   H2O + an oxidized flavodoxin + dUTP(3-) <=> UTP (3-) + a reduced flavodoxin  (intracellular)

133. MNXR20673_i, EC 1.2.99.-
   H(+) + CoA + pyruvate + an oxidized flavodoxin <=> CO(2) + acetyl-CoA(4-) + a reduced flavodoxin  (intracellular)
   Genes: MetaCyc_GJNB_848_MONOMER or MetaCyc_GJNB_3006_MONOMER

134. RXN-13837
   7-oxoheptanoyl-[acyl-carrier-protein]: + an oxidized flavodoxin + H2O <=> a pimelyl-[acp] + a reduced flavodoxin + H(+)  (intracellular)

135. MNXR21513_i, EC 3.1.1.85
   H(+) + a pimelyl-[acp] + methanol <=> a pimelyl-[acp] methyl ester + H2O  (intracellular)

136. MNXR21512_i, EC 1.3.1.10
   H(+) + an enoylpimelyl-[acp] methyl ester + NADPH <=> a pimelyl-[acp] methyl ester + NADP(+)  (intracellular)
   Genes: MetaCyc_GJNB_2012_MONOMER

137. MNXR36761_i, EC 1.14.13.-
   H2O + NADP(+) + 6-methoxy-2-octaprenylhydroquinone <=> H(+) + 2-methoxy-6-(all-trans-octaprenyl)phenol + dioxygen + NADPH  (intracellular)
   Genes: MetaCyc_GJNB_472_MONOMER

138. R09996
   dioxygen + dinitrogen <=> 2 nitric oxide  (intracellular)

139. MNXR62050_i, EC 1.7.2.5
   H2O + 2 ferricytochrome c + dinitrogen oxide <=> 2 H(+) + 2 a reduced c-type cytochrome + 2 nitric oxide  (intracellular)
   Genes: MetaCyc_GJNB_926_MONOMER or MetaCyc_GJNB_927_MONOMER

140. MNXR61999_i, EC 1.1.2.3
   (S)-lactate + 2 ferricytochrome c <=> 2 a reduced c-type cytochrome + pyruvate  (intracellular)
   Genes: MetaCyc_GJNB_121_MONOMER

141. MNXR61471_i, EC 1.7.2.2
   7 H(+) + nitrite + 6 a reduced c-type cytochrome <=> NH4(+) + 2 H2O + 6 ferricytochrome c  (intracellular)
   Genes: MetaCyc_GJNB_1916_MONOMER or MetaCyc_GJNB_1917_MONOMER or MetaCyc_GJNB_1914_MONOMER

142. MNXR62051_i, EC 1.7.2.1
   H2O + nitric oxide + ferricytochrome c <=> 2 H(+) + nitrite + a reduced c-type cytochrome  (intracellular)
   Genes: MetaCyc_GJNB_1916_MONOMER or MetaCyc_GJNB_1917_MONOMER

143. MNXR62554_i, EC 1.7.2.4
   H2O + 2 ferricytochrome c + dinitrogen <=> 2 H(+) + 2 a reduced c-type cytochrome + dinitrogen oxide  (intracellular)

144. MNXR63083_i, EC 1.7.2.-
   3 H(+) + a reduced c-type cytochrome + nitric oxide <=> ferricytochrome c + hydroxylamine  (intracellular)

145. MNXR61920_i, EC 1.1.2.4
   2 H(+) + 2 a reduced c-type cytochrome + pyruvate <=> 2 ferricytochrome c + (R)-lactate  (intracellular)
   Genes: MetaCyc_GJNB_1564_MONOMER

146. MNXR61914_i, EC 1.9.3.1
   2 H2O + 4 ferricytochrome c <=> 4 a reduced c-type cytochrome + dioxygen  (intracellular)

147. MNXR61449_i, EC 1.10.2.2
   2 a reduced c-type cytochrome + L-glutamine residue <=> an ubiquinol + 2 ferricytochrome c  (intracellular)

148. MNXR62271_i, EC 1.1.5.5
   ethanol + L-glutamine residue <=> an ubiquinol + acetaldehyde  (intracellular)
   Genes: MetaCyc_GJNB_3838_MONOMER

149. MNXR63900_i, EC 1.1.5.3
   L-glutamine residue + sn-glycerol 3-phosphate(2-) <=> an ubiquinol + glycerone phosphate  (intracellular)
   Genes: MetaCyc_GJNB_4248_MONOMER

150. MNXR63906_i, EC 1.10.3.-
   4 H(+) + 2 H2O + 2 L-glutamine residue <=> 4 H(+) + 2 an ubiquinol + dioxygen  (intracellular)
   Genes: MetaCyc_GJNB_1402_MONOMER or MetaCyc_GJNB_1403_MONOMER or MetaCyc_GJNB_3047_MONOMER or MetaCyc_GJNB_3048_MONOMER